Organism: Paenibacillus lutimineralis. Proteins placed by automatic annotation (unreviewed entries).

Sub-pathway: ppGpp from GTP
Step 1 of 2: GTP diphosphokinase (EC 2.7.6.5). Genes: EI981_22505 (A0A3Q9IB95)
  GTP + ATP = guanosine 3'-diphosphate 5'-triphosphate + AMP [RHEA:22088]

Not placed at a step:
Other members. Genes: EI981_03355 (A0A3S9UTG6), EI981_04975 (A0A3S9UUA3), EI981_19240 (A0A3S9V1B6)

Pathway: ppGpp biosynthesis (purine metabolism) in Paenibacillus lutimineralis.
